MapMan bin: Amino acid metabolism > biosynthesis > shikimate family
Species: Malus domestica
Database: MapMan bin assignment (PLAZA 5.0)
Identifier: 4.1.5
Parent bin: Amino acid metabolism > biosynthesis
Child terms with annotated genes: Amino acid metabolism > biosynthesis > shikimate family > shikimate pathway (26); Amino acid metabolism > biosynthesis > shikimate family > phenylalanine and tyrosine (17); Amino acid metabolism > biosynthesis > shikimate family > tryptophan (19)

Amino acid metabolism > biosynthesis > shikimate family > shikimate pathway (26):
MD01G1108900, MD01G1019500, MD15G1242600, MD01G1015400, MD07G1175200, MD17G1010100, MD08G1186700, MD02G1126200, MD05G1042700, MD02G1207300, MD15G1372600, MD15G1335600, MD15G1332900, MD07G1214500, MD15G1335500, MD04G1213800, MD04G1055100, MD06G1151000, MD00G1037100, MD00G1130500, MD04G1198600, MD14G1099300, MD09G1006100, MD12G1228800, MD07G1119600,
MD01G1033800

Amino acid metabolism > biosynthesis > shikimate family > phenylalanine and tyrosine (17):
- MD15G1329000
- MD11G1123300
- MD09G1058000
- MD03G1134800
- MD16G1065700
- MD17G1054600
- MD02G1020800
- MD03G1109900
- MD09G1057700
- MD17G1215800
- MD08G1057400
- MD11G1157600
- MD05G1348000
- MD13G1066600
- MD15G1040000
- MD10G1322400
- MD01G1024400

Amino acid metabolism > biosynthesis > shikimate family > tryptophan (19):
- MD03G1072500
- MD07G1216200
- MD10G1193300
- MD11G1223500
- MD17G1246800
- MD11G1078700
- MD14G1177900
- MD13G1016400
- MD07G1223000
- MD00G1120400
- MD09G1129300
- MD05G1206300
- MD03G1208800
- MD16G1013900
- MD11G1078200
- MD01G1149800
- MD06G1172000
- MD17G1118200
- MD11G1078000
